Regulon: augustus_masked-scaffold24066-abinit-gene-0.0 targets (part 3 of 3)
Species: Castanea mollissima
Database: PlantRegMap

Genes with the motif in their promoter, continued:
g1358, augustus_masked-scaffold00556-abinit-gene-0.6, maker-scaffold07563-augustus-gene-0.11, g1124, g26703, g11674, snap_masked-scaffold08278-abinit-gene-0.10, snap_masked-scaffold03784-abinit-gene-0.9, g54817, maker-scaffold18894-snap-gene-0.3, maker-scaffold21893-augustus-gene-0.5, augustus_masked-scaffold01800-abinit-gene-0.8, g29803, maker-scaffold01246-augustus-gene-0.27, g49731, maker-scaffold02250-snap-gene-0.24, g60057, g28346, g72741, g60348, g29664, g26822, g783, g66790, maker-scaffold01216-snap-gene-0.35,
augustus_masked-scaffold06524-abinit-gene-0.0, g11788, augustus_masked-scaffold06408-abinit-gene-0.2, maker-scaffold00890-augustus-gene-0.36, maker-scaffold00042-snap-gene-1.44, maker-scaffold02555-snap-gene-0.29, g46553, g15818, maker-scaffold06588-augustus-gene-0.10, g36433, maker-scaffold04948-snap-gene-0.21, g25664, g29975, g61502, maker-scaffold10053-augustus-gene-0.10, maker-scaffold02037-augustus-gene-0.14, g14952, g54991, augustus_masked-scaffold02552-abinit-gene-0.0, g31881, g10781, g31974, g504, snap_masked-scaffold04617-abinit-gene-0.16, g32541,
g55865, g72938, maker-scaffold08352-snap-gene-0.7, maker-scaffold07677-snap-gene-0.15, g75939, g33749, g64486, maker-scaffold01154-augustus-gene-0.37, g54727, g39708, augustus_masked-scaffold11204-abinit-gene-0.0, g63770, snap_masked-scaffold02434-abinit-gene-0.21, g44079, g1772, g27930, maker-scaffold04025-augustus-gene-0.26, g34480, g36674, g45346, g63715, maker-scaffold00481-snap-gene-0.26, maker-scaffold12637-snap-gene-0.11, g45990, augustus_masked-scaffold02728-abinit-gene-0.7,
g77655, g67250, g52748, g28789, g22983, g19623, g42643, g28328, g65087, snap_masked-scaffold09857-abinit-gene-0.4, g72176, maker-scaffold06178-augustus-gene-0.12, g50646, g3921, g7517, g11621, g44997, augustus_masked-scaffold05126-abinit-gene-0.3, maker-scaffold04813-snap-gene-0.21, augustus_masked-scaffold14861-abinit-gene-0.0, g44575, g64774, augustus_masked-scaffold41211-abinit-gene-0.0, g2851, g49080,
g63734, g22821, maker-scaffold01466-snap-gene-0.36, maker-scaffold03700-snap-gene-0.24, maker-scaffold04258-snap-gene-0.19, g2, maker-scaffold05774-augustus-gene-0.11, maker-scaffold00244-snap-gene-1.19, maker-scaffold04301-augustus-gene-0.27, g25622, maker-scaffold04774-augustus-gene-0.9, g45930, g12896, g66357, g15564, g26177, augustus_masked-scaffold08006-abinit-gene-0.0, augustus_masked-scaffold04713-abinit-gene-0.8, g49020, g21937, maker-scaffold05086-snap-gene-0.15, g38116, g7849, g1150, g21739,
g64011, augustus_masked-scaffold17174-abinit-gene-0.0, g63230, g6341, g63510, g31470, maker-scaffold26644-augustus-gene-0.5, g48671, augustus_masked-scaffold01381-abinit-gene-0.10, g43512, g62478, maker-scaffold03004-augustus-gene-0.18, g59299, maker-scaffold00236-snap-gene-0.28, g60125, maker-scaffold04770-snap-gene-0.23, g42168, g49455, g21702, maker-scaffold01793-augustus-gene-0.18, maker-scaffold04877-snap-gene-0.20, g17048, g9412, maker-scaffold07390-snap-gene-0.6, maker-scaffold06077-snap-gene-0.14,
snap_masked-scaffold08209-abinit-gene-0.6, maker-scaffold12730-augustus-gene-0.8, g10518, g55895, maker-scaffold04869-augustus-gene-0.17, g70145, maker-scaffold20346-snap-gene-0.5, g16524, g53605, maker-scaffold04174-augustus-gene-0.17, snap_masked-scaffold02705-abinit-gene-0.28, g58514, augustus_masked-scaffold04361-abinit-gene-0.1, g26790, maker-scaffold06483-augustus-gene-0.12, maker-scaffold05203-augustus-gene-0.12, maker-scaffold00866-snap-gene-0.55, maker-scaffold00417-augustus-gene-0.26, maker-scaffold02272-snap-gene-0.45, g2296, g64086, maker-scaffold07434-augustus-gene-0.21, snap_masked-scaffold36924-abinit-gene-0.0, g58979, g61343,
maker-scaffold11421-augustus-gene-0.7, maker-scaffold07208-snap-gene-0.5, g36755, g29033, maker-scaffold06012-snap-gene-0.15, maker-scaffold05940-snap-gene-0.8, g3043, g49993, g2928, g38568, maker-scaffold02787-augustus-gene-0.10, g57190, maker-scaffold14085-augustus-gene-0.6, g59599, g6401, g55755, g67102, snap_masked-scaffold16531-abinit-gene-0.4, augustus_masked-scaffold04170-abinit-gene-0.3, g25290, maker-scaffold01317-snap-gene-0.34, g54386, g11912, maker-scaffold04259-snap-gene-0.21, g60998,
g20024, augustus_masked-scaffold00312-abinit-gene-0.8, g51409, g8460, g54737, g14047, g56809, g13013, g13767, augustus_masked-scaffold04623-abinit-gene-0.2, g26408, g10222, augustus_masked-scaffold04854-abinit-gene-0.3, maker-scaffold03068-snap-gene-0.13, g22194, g12428, g10150, maker-scaffold00050-snap-gene-1.60, g53845, g44839, g61461, g66927, maker-scaffold00119-augustus-gene-0.29, maker-scaffold00857-augustus-gene-0.44, g32867,
g15359, g21477, g69162, maker-scaffold04119-snap-gene-0.20, g68559, g22695, maker-scaffold02432-snap-gene-0.33, maker-scaffold04252-augustus-gene-0.10, maker-scaffold00229-snap-gene-0.48, g43289, g64291, g78043, maker-scaffold19763-augustus-gene-0.3, g2336, augustus_masked-scaffold02866-abinit-gene-0.4, g38769, g26044, g10007, maker-scaffold02069-augustus-gene-0.14, g7244, g1351, maker-scaffold08186-snap-gene-0.11, maker-scaffold12485-augustus-gene-0.4, g42577, g37480,
g74535, g61746, g30051, g35448, g8068, g5048, g41471, g49803, augustus_masked-scaffold00006-abinit-gene-2.1, g70916, g34835, g17672, g39245, g50895, g66347, g74533, g15022, g7248, g19205, augustus_masked-scaffold08400-abinit-gene-0.1, g71677, maker-scaffold04274-snap-gene-0.24, g7235, maker-scaffold02962-augustus-gene-0.21, g52934,
g22413, g24270, g44133, g15565, g29968, g13702, augustus_masked-scaffold03885-abinit-gene-0.10, g4412, g19270, augustus_masked-scaffold22287-abinit-gene-0.0, g57517, g15137, g33948, maker-scaffold01432-snap-gene-0.45, maker-scaffold02881-augustus-gene-0.25, g65122, g939, g66429, g73843, g772, g28213, maker-scaffold16311-snap-gene-0.4, g67752, g65627, g50949,
g48224, maker-scaffold02910-snap-gene-0.22, g40468, augustus_masked-scaffold18181-abinit-gene-0.1, augustus_masked-scaffold04728-abinit-gene-0.6, maker-scaffold40556-snap-gene-0.3, g13721, g23152, g27287, g41754, g38821, maker-scaffold03065-snap-gene-0.20, g7102, g58704, g4680, g17572, maker-scaffold02559-augustus-gene-0.25, maker-scaffold05620-augustus-gene-0.22, maker-scaffold07040-augustus-gene-0.13, g23351, g20167, maker-scaffold02478-augustus-gene-0.27, g33187, augustus_masked-scaffold10389-abinit-gene-0.2, maker-scaffold01444-augustus-gene-0.20,
g41797, snap_masked-scaffold14138-abinit-gene-0.5, g52256, g11393, g27334, maker-scaffold00321-snap-gene-0.34, g50545, g6121, augustus_masked-scaffold08396-abinit-gene-0.1, g45773, maker-scaffold35519-snap-gene-0.2, g71097, g43499, g11630, g8393, g10845, g65413, g10942, g22791, g25607, g48529, augustus_masked-scaffold00794-abinit-gene-0.16, g69370, g16398, maker-scaffold15716-augustus-gene-0.8,
g39477, g12929, g39257, g9336, g23432, augustus_masked-scaffold09013-abinit-gene-0.2, g13204, g32386, g46633, g18054, g29731, snap_masked-scaffold05686-abinit-gene-0.11, g53888, maker-scaffold03418-snap-gene-0.27, g16919, maker-scaffold11883-augustus-gene-0.10, g4534, g13626, g47276, maker-scaffold06887-augustus-gene-0.11, g39488, g62718, g63226, g19726, g53936,
g9006, g10886, g6522, g42586, maker-scaffold00834-snap-gene-0.39, g62038, g12415, g21121, g63336, g24763, g33387, g55435, g36655, maker-scaffold06573-snap-gene-0.12, g55813, maker-scaffold05545-augustus-gene-0.14, maker-scaffold00452-snap-gene-0.36, g7650, g51912, g41078, g38822, g10555, maker-scaffold08460-augustus-gene-0.4, g5376, g37093,
g57060, g72356, augustus_masked-scaffold03095-abinit-gene-0.0, augustus_masked-scaffold12448-abinit-gene-0.0, g23915, augustus_masked-scaffold00457-abinit-gene-0.1, augustus_masked-scaffold13176-abinit-gene-0.1, g53331, maker-scaffold00268-snap-gene-0.41, g37460, maker-scaffold08780-snap-gene-0.8, g11886, maker-scaffold18586-snap-gene-0.7, g21296, g23369, g9043, maker-scaffold08141-augustus-gene-0.7, maker-scaffold00806-snap-gene-0.58, maker-scaffold21794-augustus-gene-0.2, g15788, g65838, g59363, g70408, maker-scaffold18485-snap-gene-0.2, g58885,
g22691, g17265, augustus_masked-scaffold03898-abinit-gene-0.5, maker-scaffold00626-snap-gene-0.47, g44440, maker-scaffold12503-augustus-gene-0.3, g55839, snap_masked-scaffold00666-abinit-gene-0.24, g38566, maker-scaffold03968-augustus-gene-0.15, maker-scaffold01372-augustus-gene-0.32, g49426, g25436, augustus_masked-scaffold06726-abinit-gene-0.4, g29084, maker-scaffold09753-snap-gene-0.11, g41105, maker-scaffold02665-augustus-gene-0.10, g67762, g45532, maker-scaffold06645-augustus-gene-0.18, g16003, snap_masked-scaffold03811-abinit-gene-0.19, maker-scaffold31660-snap-gene-0.4, g25450,
maker-scaffold00579-snap-gene-0.27, g69563, maker-scaffold01828-snap-gene-0.25, g14076, g38167, g35382, g75674, g15846, maker-scaffold03715-snap-gene-0.15, g11396, maker-scaffold05121-augustus-gene-0.15, augustus_masked-scaffold04023-abinit-gene-0.0, g73501, maker-scaffold00069-augustus-gene-1.62, g5116, maker-scaffold02529-snap-gene-0.26, g28614, maker-scaffold00054-augustus-gene-1.41, snap_masked-scaffold00172-abinit-gene-1.21, g2562, g74176, augustus_masked-scaffold16355-abinit-gene-0.0, g65961, g15274, snap_masked-scaffold15932-abinit-gene-0.2,
maker-scaffold00834-snap-gene-0.38, g18186, maker-scaffold23218-augustus-gene-0.1, snap_masked-scaffold19072-abinit-gene-0.0, g20984, g30476, g74884, augustus_masked-scaffold09329-abinit-gene-0.1, g25199, g36767, g3124, g15320, g57949, g14545, maker-scaffold01544-snap-gene-0.34, g32655, g39357, g29352, maker-scaffold21715-snap-gene-0.6, g25829, g30768, maker-scaffold25410-augustus-gene-0.3, g13397, maker-scaffold03853-augustus-gene-0.25, g26469,
maker-scaffold13262-snap-gene-0.10, g5657, g70285, g567, augustus_masked-scaffold06153-abinit-gene-0.4, g4966, g1136, maker-scaffold01486-snap-gene-0.27, maker-scaffold00693-augustus-gene-0.23, g16156, g37972, g67701, g31903, augustus_masked-scaffold17682-abinit-gene-0.1, g34450, g41007, g80032, g6258, g6314, maker-scaffold00415-augustus-gene-0.24, augustus_masked-scaffold15257-abinit-gene-0.1, g37665, g21349, g40681, maker-scaffold04488-snap-gene-0.27,
g19841, augustus_masked-scaffold11857-abinit-gene-0.0, augustus_masked-scaffold05895-abinit-gene-0.0, snap_masked-scaffold00591-abinit-gene-0.44, augustus_masked-scaffold08158-abinit-gene-0.2, g63402, augustus_masked-scaffold02172-abinit-gene-0.9, g66783, g26584, g19128, g7466, g23722, g55897, g23036, g15785, g2024, g54079, g21495, augustus_masked-scaffold01000-abinit-gene-0.4, g7708, g53838, g72048, maker-scaffold08197-augustus-gene-0.9, g6386, g18548,
maker-scaffold17411-snap-gene-0.5, maker-scaffold02634-augustus-gene-0.20, g38631, g29652, augustus_masked-scaffold08825-abinit-gene-0.1, snap_masked-scaffold09573-abinit-gene-0.5, g41230, maker-scaffold00899-augustus-gene-0.33, maker-scaffold00933-snap-gene-0.45, augustus_masked-scaffold04062-abinit-gene-0.4, g18108, maker-scaffold04284-augustus-gene-0.19, maker-scaffold24408-augustus-gene-0.4, g56536, g58197, maker-scaffold10127-augustus-gene-0.10, g47433, g8407, maker-scaffold05612-snap-gene-0.12, maker-scaffold18718-augustus-gene-0.2, g5866, augustus_masked-scaffold11259-abinit-gene-0.2, maker-scaffold02312-augustus-gene-0.25, g77903, g10194,
g21798, augustus_masked-scaffold07382-abinit-gene-0.5, g55379, g52920, g21358, g69728, maker-scaffold03322-snap-gene-0.29, g30262, g52963, g74840, g42696, g56028, augustus_masked-scaffold03567-abinit-gene-0.2, maker-scaffold17420-snap-gene-0.5, maker-scaffold33433-augustus-gene-0.6, g61779, g41840, g20636, g50345, g35859, maker-scaffold02926-snap-gene-0.29, g18039, maker-scaffold01830-augustus-gene-0.38, g64922, g26464,
g65327, augustus_masked-scaffold03229-abinit-gene-0.5, g18929, maker-scaffold06432-augustus-gene-0.15, augustus_masked-scaffold29527-abinit-gene-0.0, g25100, g28083, g38245, maker-scaffold01881-snap-gene-0.31, maker-scaffold00777-augustus-gene-0.39, g40239, g71796, maker-scaffold01631-augustus-gene-0.38, g12169, maker-scaffold15495-snap-gene-0.5, g41999, maker-scaffold06172-snap-gene-0.17, g70896, snap_masked-scaffold01196-abinit-gene-0.28, maker-scaffold17971-snap-gene-0.9, maker-scaffold22101-snap-gene-0.3, maker-scaffold04873-augustus-gene-0.12, maker-scaffold06062-augustus-gene-0.7, g12290, g38944,
g7230, g32970, g19123, g68360, g33196, maker-scaffold11979-augustus-gene-0.7, maker-scaffold05161-snap-gene-0.18, g25330, maker-scaffold00424-augustus-gene-0.36, maker-scaffold12179-augustus-gene-0.4, g70926, g20341, snap_masked-scaffold10029-abinit-gene-0.10, maker-scaffold04373-augustus-gene-0.14, g59571, augustus_masked-scaffold01494-abinit-gene-0.8, maker-scaffold11659-augustus-gene-0.6, g45971, g70358, g54934, maker-scaffold09408-snap-gene-0.13, augustus_masked-scaffold06164-abinit-gene-0.1, g39662, g34515, g13804,
augustus_masked-scaffold01787-abinit-gene-0.5, g35656, maker-scaffold03814-augustus-gene-0.23, maker-scaffold01325-augustus-gene-0.31, g13298, augustus_masked-scaffold07334-abinit-gene-0.0, augustus_masked-scaffold02662-abinit-gene-0.6, g21951, g53438, snap_masked-scaffold03327-abinit-gene-0.11, g27885, g19567, g3455, g72388, g32953, augustus_masked-scaffold00823-abinit-gene-0.7, g55303, maker-scaffold04269-snap-gene-0.30, g50433, g14239, maker-scaffold12687-snap-gene-0.13, snap_masked-scaffold14770-abinit-gene-0.5, maker-scaffold00906-augustus-gene-0.34, g33192, maker-scaffold17222-snap-gene-0.5,
g26630, maker-scaffold09074-snap-gene-0.17, g5648, augustus_masked-scaffold04230-abinit-gene-0.7, g7822, augustus_masked-scaffold00416-abinit-gene-0.3, g77202, maker-scaffold05395-augustus-gene-0.18, maker-scaffold01071-snap-gene-0.32, g60560, maker-scaffold19609-augustus-gene-0.4, maker-scaffold03950-augustus-gene-0.22, g23951, maker-scaffold01829-augustus-gene-0.23, g71394, maker-scaffold00055-augustus-gene-1.38, maker-scaffold01495-augustus-gene-0.34, g55850, g20093, g44295, augustus_masked-scaffold04386-abinit-gene-0.3, maker-scaffold15859-augustus-gene-0.3, g26619, g9706, g44203,
g604, augustus_masked-scaffold11238-abinit-gene-0.3, g55562, g26165, g32769, g58633, maker-scaffold02576-snap-gene-0.23, maker-scaffold04891-snap-gene-0.29, augustus_masked-scaffold05693-abinit-gene-0.3, g61554, g30571, snap_masked-scaffold09840-abinit-gene-0.3, g18831, g33946, maker-scaffold00352-snap-gene-0.41, g42540, g57515, g55347, augustus_masked-scaffold09027-abinit-gene-0.1, augustus_masked-scaffold03471-abinit-gene-0.0, maker-scaffold02527-snap-gene-0.17, g23817, g50934, maker-scaffold00479-augustus-gene-0.36, g61160,
augustus_masked-scaffold06003-abinit-gene-0.8, maker-scaffold00024-snap-gene-0.43, maker-scaffold15528-snap-gene-0.10, g11744, maker-scaffold07814-augustus-gene-0.7, g26599, g54306, maker-scaffold04030-augustus-gene-0.12, g33940, g24326, maker-scaffold03027-augustus-gene-0.19, maker-scaffold17055-snap-gene-0.5, g25266, g14180, augustus_masked-scaffold11178-abinit-gene-0.1, g42449, maker-scaffold05706-augustus-gene-0.12, g64332, maker-scaffold01919-augustus-gene-0.20, g45160, g1446, maker-scaffold09448-snap-gene-0.19, g38187, maker-scaffold14407-augustus-gene-0.6, augustus_masked-scaffold16827-abinit-gene-0.0,
g65726, maker-scaffold00384-snap-gene-0.38, g37397, g74297, g65869, g12527, g65778, g61203, maker-scaffold12269-augustus-gene-0.8, g43782, maker-scaffold03366-augustus-gene-0.13, maker-scaffold00273-snap-gene-0.27, g29213, g67776, maker-scaffold05186-snap-gene-0.20, maker-scaffold05109-snap-gene-0.11, augustus_masked-scaffold08111-abinit-gene-0.3, g16969, g38490, g43427, maker-scaffold04025-snap-gene-0.30, snap_masked-scaffold02268-abinit-gene-0.17, augustus_masked-scaffold10231-abinit-gene-0.1, g48013, g15450,
g65178, g51796, g45274, maker-scaffold03500-snap-gene-0.25, g50359, g3556, g43374, augustus_masked-scaffold19820-abinit-gene-0.1, g42510, g8570, maker-scaffold00027-augustus-gene-0.31, snap_masked-scaffold34231-abinit-gene-0.1, g27569, augustus_masked-scaffold09573-abinit-gene-0.1, g15750, snap_masked-scaffold00358-abinit-gene-0.26, g50551, g74841, maker-scaffold00460-snap-gene-1.14, g20694, maker-scaffold02968-snap-gene-0.24, maker-scaffold17189-augustus-gene-0.5, g18651, g3985, g34394,
g73465, maker-scaffold07041-snap-gene-0.3, snap_masked-scaffold30727-abinit-gene-0.1, g69862, maker-scaffold01696-snap-gene-0.41, g56234, g27839, g16573, maker-scaffold01293-augustus-gene-0.31, g66970, g40212, maker-scaffold14763-snap-gene-0.4, augustus_masked-scaffold16659-abinit-gene-0.0, g42864, maker-scaffold06927-augustus-gene-0.11, g76217, g51746, maker-scaffold01118-snap-gene-0.41, g26100, snap_masked-scaffold08584-abinit-gene-0.10, g18113, g60566, g3213, g63418, g53041,
g4267, g25128, maker-scaffold15076-augustus-gene-0.6, g25896, g30374, g60792, augustus_masked-scaffold08696-abinit-gene-0.4, g16844, g16859, maker-scaffold07841-snap-gene-0.7, maker-scaffold04999-augustus-gene-0.19, g36319, snap_masked-scaffold02809-abinit-gene-0.7, g59198, maker-scaffold02062-augustus-gene-0.31, g68533, augustus_masked-scaffold19807-abinit-gene-0.1, g16131, g50562, g27853, g38441, g67571, augustus_masked-scaffold01679-abinit-gene-0.4, g152, g13692,
snap_masked-scaffold01911-abinit-gene-0.23, maker-scaffold13654-snap-gene-0.8, maker-scaffold12572-snap-gene-0.7, g7254, g20419, g15382, g21183, snap_masked-scaffold11992-abinit-gene-0.5, g78681, augustus_masked-scaffold00837-abinit-gene-0.20, maker-scaffold06590-augustus-gene-0.15, g51134, maker-scaffold01777-snap-gene-0.36, augustus_masked-scaffold00381-abinit-gene-0.14, g31912, g48820, maker-scaffold02925-augustus-gene-0.15, g43098, augustus_masked-scaffold12364-abinit-gene-0.4, maker-scaffold22764-augustus-gene-0.4, g33630, maker-scaffold06659-augustus-gene-0.10, g13580, g34872, maker-scaffold03195-snap-gene-0.23,
g53000, g51031, g49318, maker-scaffold07323-snap-gene-0.7, g22856, g18529, snap_masked-scaffold05494-abinit-gene-0.7, g23328, maker-scaffold04086-snap-gene-0.22, g21320, maker-scaffold03868-snap-gene-0.15, g49860, g25180, maker-scaffold10346-augustus-gene-0.9, maker-scaffold00092-augustus-gene-0.39, maker-scaffold02106-augustus-gene-0.35, g21106, g78334, maker-scaffold18367-augustus-gene-0.6, g60595, g33376, maker-scaffold14619-snap-gene-0.8, g57166, maker-scaffold27600-augustus-gene-0.4, augustus_masked-scaffold05233-abinit-gene-0.1,
g62339, maker-scaffold00902-augustus-gene-0.50, g43682, g53037, g15501, augustus_masked-scaffold03480-abinit-gene-0.1, g39074, maker-scaffold00043-augustus-gene-1.40, maker-scaffold00325-snap-gene-1.26, g19071, maker-scaffold05750-snap-gene-0.17, g4903, g25868, g39930, g12917, augustus_masked-scaffold40032-abinit-gene-0.0, g77713, g58728, g44456, maker-scaffold27485-augustus-gene-0.4, g38912, maker-scaffold03112-augustus-gene-0.12, g30158, g66174, maker-scaffold06687-augustus-gene-0.15,
g9672, augustus_masked-scaffold00657-abinit-gene-0.12, maker-scaffold05744-augustus-gene-0.16, g62495, maker-scaffold04874-augustus-gene-0.8, g66337, maker-scaffold00194-snap-gene-0.39, g63689, g54199, g30266, maker-scaffold00469-augustus-gene-0.33, maker-scaffold02350-augustus-gene-0.22, augustus_masked-scaffold04084-abinit-gene-0.5, maker-scaffold01194-augustus-gene-0.43, g67641, g16614, maker-scaffold03327-snap-gene-0.26, maker-scaffold04057-snap-gene-0.21, maker-scaffold00149-snap-gene-1.37, g16971, maker-scaffold04931-augustus-gene-0.12, maker-scaffold23040-snap-gene-0.6, augustus_masked-scaffold01208-abinit-gene-0.3, g787, snap_masked-scaffold07419-abinit-gene-0.8,
g32424, maker-scaffold02834-augustus-gene-0.21, snap_masked-scaffold03044-abinit-gene-0.11, maker-scaffold14745-augustus-gene-0.7, maker-scaffold01737-snap-gene-0.35, maker-scaffold00378-snap-gene-0.38, g30958, g26207, g41095, g30877, maker-scaffold06654-augustus-gene-0.8, g8988, g54108, g3541, g68063, g23979, snap_masked-scaffold11919-abinit-gene-0.5, g60262, maker-scaffold01831-augustus-gene-0.15, g55252, g65917, maker-scaffold18457-snap-gene-0.6, augustus_masked-scaffold00234-abinit-gene-0.0, augustus_masked-scaffold15282-abinit-gene-0.2, g30022,
augustus_masked-scaffold00245-abinit-gene-1.0, augustus_masked-scaffold00086-abinit-gene-0.0, g35758, augustus_masked-scaffold05498-abinit-gene-0.3, g49064, g43417, g25589, g63088, augustus_masked-scaffold03931-abinit-gene-0.3, g43407, maker-scaffold02667-augustus-gene-0.10, g78559, maker-scaffold05420-augustus-gene-0.11, augustus_masked-scaffold03781-abinit-gene-0.7, g46820, g45228, augustus_masked-scaffold01772-abinit-gene-0.3, maker-scaffold03238-augustus-gene-0.10, g19854, g21039, augustus_masked-scaffold01792-abinit-gene-0.4, maker-scaffold02248-snap-gene-0.37, maker-scaffold00273-augustus-gene-0.19, g76502, g41046,
g64047, g41577, g10267, g56254, g27189, g59438, g34923, g70774, maker-scaffold00392-augustus-gene-0.40, augustus_masked-scaffold00389-abinit-gene-0.1, g33104, g51164, maker-scaffold03272-snap-gene-0.23, g67399, maker-scaffold00146-augustus-gene-0.41, g43762, maker-scaffold14597-augustus-gene-0.4, g44480, maker-scaffold05870-snap-gene-0.14, g10493, snap_masked-scaffold10873-abinit-gene-0.10, g39781, g58365, g4956, maker-scaffold06145-snap-gene-0.6,
snap_masked-scaffold22865-abinit-gene-0.2, g73656, maker-scaffold04605-augustus-gene-0.14, g73144, g14069, g18036, g6823, g3312, g27541, g46826, maker-scaffold00732-snap-gene-0.52, g52913, g44849, augustus_masked-scaffold01388-abinit-gene-0.3, g75231, g30807, g7704, g48737, g7060, maker-scaffold10675-snap-gene-0.9, g24229, augustus_masked-scaffold01672-abinit-gene-0.1, augustus_masked-scaffold03091-abinit-gene-0.8, g52684, maker-scaffold03688-snap-gene-0.21,
snap_masked-scaffold15635-abinit-gene-0.3, maker-scaffold00165-snap-gene-0.26, g71235, g5714, g46075, g27625, g3518, maker-scaffold08000-snap-gene-0.14, g38493, g42827, augustus_masked-scaffold01998-abinit-gene-0.3, g12164, augustus_masked-scaffold00284-abinit-gene-1.3, g53324, g32730, maker-scaffold00947-augustus-gene-0.36, augustus_masked-scaffold06517-abinit-gene-0.0, snap_masked-scaffold06249-abinit-gene-0.9, g64808, maker-scaffold05931-snap-gene-0.13, g17104, g12288, g38555, maker-scaffold03853-snap-gene-0.26, maker-scaffold02615-snap-gene-0.30,
snap_masked-scaffold00103-abinit-gene-0.23, maker-scaffold17380-snap-gene-0.2, g24165, g52302, augustus_masked-scaffold07438-abinit-gene-0.2, g29307, maker-scaffold07069-augustus-gene-0.12, augustus_masked-scaffold15892-abinit-gene-0.1, g57119, g61766, maker-scaffold03126-snap-gene-0.22, snap_masked-scaffold02548-abinit-gene-0.13, augustus_masked-scaffold22518-abinit-gene-0.1, g4546, maker-scaffold09435-augustus-gene-0.3, g28254, augustus_masked-scaffold03013-abinit-gene-0.0, maker-scaffold14416-augustus-gene-0.3, g12291, maker-scaffold00105-snap-gene-1.41, g41257, maker-scaffold00279-snap-gene-1.18, maker-scaffold15849-snap-gene-0.8, maker-scaffold04620-augustus-gene-0.16, maker-scaffold13678-snap-gene-0.5,
maker-scaffold03644-augustus-gene-0.21, g14050, g72508, maker-scaffold09484-snap-gene-0.15, augustus_masked-scaffold06634-abinit-gene-0.2, g9700, g25275, maker-scaffold01970-snap-gene-0.42, maker-scaffold00819-augustus-gene-0.44, augustus_masked-scaffold10206-abinit-gene-0.2, g64380, maker-scaffold00124-snap-gene-1.30, maker-scaffold07216-augustus-gene-0.9, g17624, augustus_masked-scaffold06755-abinit-gene-0.0, maker-scaffold10344-snap-gene-0.10, g62721, g55564, augustus_masked-scaffold14957-abinit-gene-0.2, g48600
